A KEGG organism pathway
Organism: Mycobacterium dioxanotrophicus (Prokaryotes > Bacteria > Actinomycetota > Mycobacterium)
Genes are placed on KEGG's reference pathway by orthology. The organism may not use every step.

Reaction sequence 1:
1) beta-D-Glucose 6-phosphate => D-Glucono-1,5-lactone 6-phosphate. beta-D-Glucose 6-phosphate + NADP+ <=> D-Glucono-1,5-lactone 6-phosphate + NADPH + H+ (R02736, EC 1.1.1.363, 1.1.1.49). Catalysed by glucose-6-phosphate 1-dehydrogenase: BTO20_03970, BTO20_18490, BTO20_03350. Alternatively: beta-D-Glucose 6-phosphate + NAD+ <=> D-Glucono-1,5-lactone 6-phosphate + NADH + H+ (R10907, EC 1.1.1.363). Catalysed by glucose-6-phosphate 1-dehydrogenase: BTO20_03970, BTO20_18490, BTO20_03350.
2) D-Glucono-1,5-lactone 6-phosphate => 6-Phospho-D-gluconate. D-Glucono-1,5-lactone 6-phosphate + H2O <=> 6-Phospho-D-gluconate (R02035, EC 3.1.1.31). Catalysed by 6-phosphogluconolactonase: BTO20_18500.
3) 6-Phospho-D-gluconate => D-Ribulose 5-phosphate. 6-Phospho-D-gluconate + NADP+ <=> D-Ribulose 5-phosphate + CO2 + NADPH + H+ (R01528, EC 1.1.1.44). Catalysed by 6-phosphogluconate dehydrogenase: BTO20_04000, BTO20_36455, BTO20_03295. Alternatively: 6-Phospho-D-gluconate + NAD+ <=> D-Ribulose 5-phosphate + CO2 + NADH + H+ (R10221, EC 1.1.1.343). Catalysed by 6-phosphogluconate dehydrogenase: BTO20_04000, BTO20_36455, BTO20_03295.
4) D-Ribulose 5-phosphate <=> D-Xylulose 5-phosphate (R01529, EC 5.1.3.1). Catalysed by ribulose-phosphate 3-epimerase: BTO20_03375.
5) From the product of step 3: D-Ribulose 5-phosphate <=> D-Ribose 5-phosphate. D-Ribose 5-phosphate <=> D-Ribulose 5-phosphate (R01056, EC 5.3.1.6). Catalysed by ribose 5-phosphate isomerase B: BTO20_13885, BTO20_03380.
6) D-Ribose 5-phosphate + D-Xylulose 5-phosphate <=> Sedoheptulose 7-phosphate + D-Glyceraldehyde 3-phosphate. Sedoheptulose 7-phosphate + D-Glyceraldehyde 3-phosphate <=> D-Ribose 5-phosphate + D-Xylulose 5-phosphate (R01641, EC 2.2.1.1). Catalysed by transketolase: BTO20_31950, BTO20_31955, BTO20_18480, BTO20_18645, BTO20_18650, BTO20_03365.
7) Sedoheptulose 7-phosphate + D-Glyceraldehyde 3-phosphate <=> D-Erythrose 4-phosphate + D-Fructose 6-phosphate (R08575, EC 2.2.1.2). Catalysed by transaldolase: BTO20_18485, BTO20_03370.
8) D-Erythrose 4-phosphate + D-Xylulose 5-phosphate <=> D-Fructose 6-phosphate + D-Glyceraldehyde 3-phosphate. D-Fructose 6-phosphate + D-Glyceraldehyde 3-phosphate <=> D-Erythrose 4-phosphate + D-Xylulose 5-phosphate (R01067, EC 2.2.1.1). Catalysed by transketolase: BTO20_31950, BTO20_31955, BTO20_18480, BTO20_18645, BTO20_18650, BTO20_03365.
9) D-Fructose 6-phosphate <=> alpha-D-Glucose 6-phosphate. alpha-D-Glucose 6-phosphate <=> D-Fructose 6-phosphate (R13199, EC 5.3.1.9). Catalysed by glucose-6-phosphate isomerase: BTO20_28995.
10) alpha-D-Glucose 6-phosphate <=> beta-D-Glucose 6-phosphate (R02739, EC 5.3.1.9). Catalysed by glucose-6-phosphate isomerase: BTO20_28995.

Reaction sequence 2:
1) D-Ribulose 5-phosphate + Formaldehyde <=> D-arabino-Hex-3-ulose 6-phosphate (R05338, EC 4.1.2.43). Catalysed by 3-hexulose-6-phosphate synthase: BTO20_30245, BTO20_03345.
2) D-arabino-Hex-3-ulose 6-phosphate <=> D-Fructose 6-phosphate (R05339, EC 5.3.1.27). Catalysed by 6-phospho-3-hexuloisomerase: BTO20_30250, BTO20_03340, BTO20_03435.
3) D-Fructose 6-phosphate => D-Fructose 1,6-bisphosphate. ATP + D-Fructose 6-phosphate <=> ADP + D-Fructose 1,6-bisphosphate (R00756, EC 2.7.1.11). Catalysed by ATP-dependent phosphofructokinase / diphosphate-dependent phosphofructokinase: BTO20_23555, BTO20_03420.
4) D-Fructose 1,6-bisphosphate <=> D-Glyceraldehyde 3-phosphate. D-Fructose 1,6-bisphosphate <=> Glycerone phosphate + D-Glyceraldehyde 3-phosphate (R01068, EC 4.1.2.13). Catalysed by fructose-bisphosphate aldolase, class I: BTO20_16280; fructose-bisphosphate aldolase, class II: BTO20_32245, BTO20_03385.

Reaction sequence 3:
1) beta-D-Glucose 6-phosphate => D-Glucono-1,5-lactone 6-phosphate. Reaction R02736 (BTO20_03970, BTO20_18490, BTO20_03350), as in step 1 of reaction sequence 1.
2) D-Glucono-1,5-lactone 6-phosphate => 6-Phospho-D-gluconate. Reaction R02035 (BTO20_18500), as in step 2 of reaction sequence 1.
3) 6-Phospho-D-gluconate => 2-Dehydro-3-deoxy-6-phospho-D-gluconate. 6-Phospho-D-gluconate <=> 2-Dehydro-3-deoxy-6-phospho-D-gluconate + H2O (R02036, EC 4.2.1.12). Catalysed by phosphogluconate dehydratase: BTO20_34925.
4) 2-Dehydro-3-deoxy-6-phospho-D-gluconate <=> D-Glyceraldehyde 3-phosphate + Pyruvate (R05605, EC 4.1.2.14). Catalysed by 2-dehydro-3-deoxyphosphogluconate aldolase / (4S)-4-hydroxy-2-oxoglutarate aldolase: BTO20_14480, BTO20_34930.

Further reactions:
D-Ribose 5-phosphate <=> 5-Phospho-alpha-D-ribose 1-diphosphate. ATP + D-Ribose 5-phosphate <=> AMP + 5-Phospho-alpha-D-ribose 1-diphosphate (R01049, EC 2.7.6.1). Catalysed by ribose-phosphate pyrophosphokinase: BTO20_07625.
2-Dehydro-3-deoxy-D-gluconate => 2-Dehydro-3-deoxy-6-phospho-D-gluconate. ATP + 2-Dehydro-3-deoxy-D-gluconate <=> ADP + 2-Dehydro-3-deoxy-6-phospho-D-gluconate (R01541, EC 2.7.1.45). Catalysed by 2-dehydro-3-deoxygluconokinase: BTO20_14495, BTO20_30240.
D-Xylulose 5-phosphate => D-Glyceraldehyde 3-phosphate. D-Xylulose 5-phosphate + Orthophosphate <=> Acetyl phosphate + D-Glyceraldehyde 3-phosphate + H2O (R01621, EC 4.1.2.9). Catalysed by xylulose-5-phosphate/fructose-6-phosphate phosphoketolase: BTO20_15655.
D-Fructose 6-phosphate <=> D-Fructose 1,6-bisphosphate. Diphosphate + D-Fructose 6-phosphate <=> Orthophosphate + D-Fructose 1,6-bisphosphate (R00764, EC 2.7.1.90). Catalysed by ATP-dependent phosphofructokinase / diphosphate-dependent phosphofructokinase: BTO20_23555, BTO20_03420.
D-Fructose 1,6-bisphosphate => D-Fructose 6-phosphate. D-Fructose 1,6-bisphosphate + H2O <=> D-Fructose 6-phosphate + Orthophosphate (R00762, EC 3.1.3.11). Catalysed by fructose-1,6-bisphosphatase II: BTO20_08295.
alpha-D-Glucose 6-phosphate <=> beta-D-Fructose 6-phosphate (R02740, EC 5.3.1.9). Catalysed by glucose-6-phosphate isomerase: BTO20_28995.
D-Gluconic acid => 6-Phospho-D-gluconate. ATP + D-Gluconic acid <=> ADP + 6-Phospho-D-gluconate (R01737, EC 2.7.1.12). Catalysed by gluconokinase: BTO20_17600.
D-Ribose <=> D-Ribose 5-phosphate. ATP + D-Ribose <=> ADP + D-Ribose 5-phosphate (R01051, EC 2.7.1.15). Catalysed by ribokinase: BTO20_26495, BTO20_12000.
alpha-D-Ribose 1-phosphate <=> D-Ribose 5-phosphate (R01057, EC 5.4.2.2). Catalysed by phosphoglucomutase: BTO20_24555.
2-Deoxy-D-ribose 5-phosphate <=> D-Glyceraldehyde 3-phosphate. 2-Deoxy-D-ribose 5-phosphate <=> D-Glyceraldehyde 3-phosphate + Acetaldehyde (R01066, EC 4.1.2.4). Catalysed by deoxyribose-phosphate aldolase: BTO20_04940.
Deoxyribose <=> 2-Deoxy-D-ribose 5-phosphate. 2-Deoxy-D-ribose 5-phosphate + ADP <=> Deoxyribose + ATP (R02750, EC 2.7.1.15). Catalysed by ribokinase: BTO20_26495, BTO20_12000.

Other genes on the map:
BTO20_26070: theronine dehydrogenase [K22969; EC 1.1.1.47]

Compounds on the reference map, across all species:
Pyruvate; D-Glucose; D-Fructose 6-phosphate; D-Ribose 5-phosphate; D-Glyceraldehyde 3-phosphate; 5-Phospho-alpha-D-ribose 1-diphosphate; D-Ribose; 3-Phospho-D-glycerate; D-Glucono-1,5-lactone; D-Ribulose 5-phosphate; 2-Dehydro-3-deoxy-D-gluconate; beta-D-Glucose; D-Xylulose 5-phosphate; D-Gluconic acid; D-Glycerate; D-Erythrose 4-phosphate; 6-Phospho-D-gluconate; D-Fructose 1,6-bisphosphate; D-Glyceraldehyde; alpha-D-Ribose 1-phosphate; 2-Phospho-D-glycerate; alpha-D-Glucose 6-phosphate; 2-Deoxy-D-ribose 1-phosphate; 2-Deoxy-D-ribose 5-phosphate; D-Ribose 1,5-bisphosphate; beta-D-Glucose 6-phosphate; D-Ribulose 1,5-bisphosphate; 6-Phospho-2-dehydro-D-gluconate; D-Glucono-1,5-lactone 6-phosphate; Deoxyribose; Sedoheptulose; 2-Amino-2-deoxy-D-gluconate; 2-Dehydro-3-deoxy-6-phospho-D-gluconate; Sedoheptulose 7-phosphate; D-arabino-Hex-3-ulose 6-phosphate; 2-Keto-D-gluconic acid; D-Glucosaminate-6-phosphate

Name of this pathway: Pentose phosphate pathway - Mycobacterium dioxanotrophicus
KEGG pathway mdx00030
Class: Metabolism > Carbohydrate metabolism

The pentose phosphate pathway is a process of glucose turnover that produces NADPH as reducing equivalents and pentoses as essential parts of nucleotides. There are two different phases in the pathway. One is irreversible oxidative phase in which glucose-6P is converted to ribulose-5P by oxidative decarboxylation, and NADPH is generated. The other is reversible non-oxidative phase in which phosphorylated sugars are interconverted to generate xylulose-5P, ribulose-5P, and ribose-5P. Phosphoribosyl pyrophosphate (PRPP) formed from ribose-5P is an activated compound used in the biosynthesis of histidine and purine/pyrimidine nucleotides. This pathway map also shows the Entner-Doudoroff pathway where 6-P-gluconate is dehydrated and then cleaved into pyruvate and glyceraldehyde-3P.

Modules complete in this genome:
Formaldehyde assimilation, ribulose monophosphate pathway (M00345)
Pentose phosphate pathway (Pentose phosphate cycle) (M00004)
PRPP biosynthesis, ribose-5P => PRPP (M00005)
Pentose phosphate pathway, oxidative phase, glucose-6P => ribulose-5P (M00006)
Pentose phosphate pathway, non-oxidative phase, fructose-6P => ribose-5P (M00007)
Entner-Doudoroff pathway, glucose-6P => glyceraldehyde-3P + pyruvate (M00008)

Related pathways:
Glycolysis / Gluconeogenesis; Pentose and glucuronate interconversions; Galactose metabolism; Purine metabolism; Pyrimidine metabolism; Histidine metabolism; Glyoxylate and dicarboxylate metabolism; Vitamin B6 metabolism
